[Clostridium] symbiosum LM19R
=============================

Carbohydrate-active enzymes of this genome, by CAZy family (locus or protein name [GenBank protein]).
Taxonomy ID: 1512
Lineage: cellular organisms; Bacteria; Bacillati; Bacillota; Clostridia; Lachnospirales; Lachnospiraceae; Otoolea; [Clostridium] symbiosum
Glycoside Hydrolases (GH) in 25 proteins; GlycosylTransferases (GT) in 45 proteins; Carbohydrate Esterases (CE) in 7 proteins; Carbohydrate-Binding Modules (CBM) in 11 proteins

GH2
  QMP28_20025 [XBW95231.1]
GH2+CBMnc+GH2
  QMP28_22640 [XBW95742.1]
GH3
  QMP28_04060 [XBW96694.1]
GH5
  QMP28_16060 [XBW94505.1]
GH13
  QMP28_00275 [XBW96003.1]
GH18
  QMP28_01495 [XBW96224.1]
GH23
  QMP28_05995 [XBW97055.1]
  QMP28_18285 [XBW94908.1]
GH25
  QMP28_13815 [XBW94079.1]
  QMP28_04635 [XBW96803.1]
  QMP28_19205 [XBW95080.1]
  QMP28_09220 [XBW97645.1]
GH31
  QMP28_15385 [XBW94377.1]
GH32
  QMP28_21750 [XBW95567.1]
GH73
  QMP28_11310 [XBW98050.1]
  QMP28_13755 [XBW94067.1]
GH77
  QMP28_21535 (MalQ) [XBW95528.1]
GH112
  QMP28_21500 (GnpA) [XBW95521.1]
GH190
  QMP28_13855 [XBW94086.1]
GT2
  QMP28_19105 [XBW95061.1]
  QMP28_19115 [XBW95063.1]
  QMP28_11655 [XBW98110.1]
  QMP28_18275 [XBW94906.1]
  QMP28_20740 [XBW95371.1]
  QMP28_20735 [XBW95370.1]
  QMP28_08265 [XBW97465.1]
  QMP28_14825 [XBW94267.1]
  QMP28_20405 [XBW95305.1]
  QMP28_16075 (fragment) [XBW94508.1]
  QMP28_09085 [XBW97619.1]
  QMP28_20235 [XBW95271.1]
  QMP28_20435 [XBW95311.1]
GT2+GT2
  QMP28_19110 [XBW95062.1]
GT2+GT4
  QMP28_20630 [XBW95349.1]
GT4
  QMP28_13955 [XBW94105.1]
  QMP28_09040 [XBW97610.1]
  QMP28_13985 [XBW94109.1]
  QMP28_17345 [XBW94734.1]
  QMP28_14165 [XBW94145.1]
  QMP28_14205 [XBW94153.1]
  QMP28_05310 [XBW96934.1]
  QMP28_13970 [XBW94108.1]
  QMP28_05280 [XBW96928.1]
  QMP28_14170 [XBW94146.1]
GT5
  QMP28_04025 (GlgA) [XBW96688.1]
GT28
  QMP28_00360 [XBW96019.1]
GT32
  QMP28_18595 [XBW94966.1]
  QMP28_20230 [XBW95270.1]
GT35
  QMP28_14420 [XBW94190.1]
GT51
  QMP28_15935 [XBW94480.1]
  QMP28_04280 [XBW98254.1]
  QMP28_14665 [XBW94238.1]
GT56
  QMP28_14040 [XBW94120.1]
GT119
  QMP28_15300 [XBW94360.1]
  QMP28_12605 [XBW93853.1]
  QMP28_16665 [XBW94611.1]
  QMP28_14995 [XBW94300.1]
GT122
  QMP28_09060 [XBW97614.1]
GT125
  QMP28_14155 [XBW94143.1]
GT134
  QMP28_20220 [XBW95268.1]
GTnc
  QMP28_18560 [XBW94960.1]
  QMP28_13940 [XBW94102.1]
GTnc+GTnc
  QMP28_12830 [XBW93896.1]
CE4
  QMP28_19355 [XBW95105.1]
  QMP28_02630 [XBW96434.1]
  QMP28_08665 [XBW97537.1]
  QMP28_05340 [XBW98258.1]
  QMP28_08055 [XBW97425.1]
CE9
  QMP28_01665 (NagA) [XBW96254.1]
CEnc
  QMP28_03320 [XBW96555.1]
CBM34+GH13
  QMP28_01080 [XBW96156.1]
CBM48+GH13
  QMP28_21675 (GlgB) [XBW95552.1]
  QMP28_05635 (GlgX) [XBW96994.1]
  QMP28_00270 (GlgB) [XBW96002.1]
  QMP28_21350 [XBW95491.1]
CBM50
  QMP28_05900 [XBW97039.1]
  QMP28_21650 [XBW98365.1]
  QMP28_07120 [XBW97250.1]
CBM50+CBM50
  QMP28_07195 [XBW97265.1]
CBM50+GH18
  QMP28_01975 [XBW96308.1]